Pathway: Glyoxylate and dicarboxylate metabolism - Streptomyces sediminicola SCSIO 75703
KEGG pathway ssel00630
Organism: Streptomyces sediminicola SCSIO 75703
The steps and any description are KEGG's general ones. This genome's genes are matched to them by orthology.
Only part of this genome's gene assignments is listed here.
Class: Metabolism > Carbohydrate metabolism

Reactions:
Glycine => Ammonia. Glycine + Tetrahydrofolate + NAD+ <=> 5,10-Methylenetetrahydrofolate + Ammonia + CO2 + NADH + H+ (R01221, EC 1.4.1.27). Catalysed by dihydrolipoyl dehydrogenase: lpdA (VM636_22120); glycine cleavage system T protein (aminomethyltransferase): gcvT (VM636_09100).
Oxalyl-CoA => Formyl-CoA. Oxalyl-CoA <=> Formyl-CoA + CO2 (R01908, EC 4.1.1.8). Catalysed by oxalyl-CoA decarboxylase: oxc (VM636_26470).
Formyl-CoA => Oxalyl-CoA + Formate. Formyl-CoA + Oxalate <=> Formate + Oxalyl-CoA (R07290, EC 2.8.3.16). Catalysed by formyl-CoA transferase: frc (VM636_26485).
4-Hydroxy-2-oxoglutarate <=> Pyruvate + Glyoxylate (R00470, EC 4.1.3.42). Catalysed by 2-dehydro-3-deoxyphosphogluconate aldolase / (4S)-4-hydroxy-2-oxoglutarate aldolase: eda (VM636_21645).
N-Formylderivatives => Formate. 10-Formyltetrahydrofolate + H2O <=> Formate + Tetrahydrofolate (R00944, EC 3.5.1.10). Catalysed by formyltetrahydrofolate deformylase: purU (VM636_02230), purU (VM636_17330).
